Enterobactin biosynthesis in Samsonia erythrinae

Class: Siderophore biosynthesis. Proteins placed by automatic annotation (unreviewed entries).

Member. Genes: EDC54_102208 (A0A4V2VTL7)
  apo-[aryl-carrier protein] + CoA = holo-[aryl-carrier protein] + adenosine 3',5'-bisphosphate + H(+) [RHEA:48404]
  apo-[peptidyl-carrier protein] + CoA = holo-[peptidyl-carrier protein] + adenosine 3',5'-bisphosphate + H(+) [RHEA:46228]
